A KEGG organism pathway
Organism: Trichosurus vulpecula (common brushtail) (Eukaryotes > Animals > Mammals > other Metatheria)
Projected from a reference pathway through KEGG orthologs, so not all of it need apply to this organism.

Interactions and regulation (reference wiring, genes placed by orthology)
L-Glutamate activates GRIA1/GRIA2, GRIN1 group (GRIN1, GRIN2A, GRIN2B, GRIN2C, GRIN2D) and GRM1/GRM5.
GRIA1/GRIA2 acts indirectly on GRIN1 group.
GRIN1 group is linked to CALM1 group (CALM1, CALML4, CALML6, CALM3, CALM2, 118831351 [CALM], 118834006 [CALM], 118840414 [CALM], 118843074 [CALM], 118850235 [CALM], 118850478 [CALM]) via Calcium cation.
CALM1 group is linked to CACNA1C and ITPR1/ITPR2/ITPR3 via Calcium cation.
CALM1 group activates PPP3CB group (PPP3CB, PPP3CC, PPP3CA, PPP3R1), ADCY1/ADCY8, CAMK2G group (CAMK2G, CAMK2B, CAMK2A, CAMK2D), HRAS group (HRAS, NRAS, 118851647 [HRAS], 118830561 [KRAS], 118833361 [KRAS]) and CAMK4.
ADCY1/ADCY8 is linked to PRKACA/PRKACB/118838058 [PKA] and RAPGEF3 via 3',5'-Cyclic AMP.
RAPGEF3 activates RAP1A/RAP1B/118847569 [RAP1B].
RAP1A/RAP1B/118847569 [RAP1B] activates BRAF/RAF1/ARAF.
BRAF/RAF1/ARAF activates MAP2K1/MAP2K2.
MAP2K1/MAP2K2 activates MAPK3/MAPK1.
MAPK3/MAPK1 activates RPS6KA6 group (RPS6KA6, RPS6KA3, RPS6KA1, RPS6KA2).
RPS6KA6 group activates ATF4 by phosphorylation.
PRKACA/PRKACB/118838058 [PKA] activates RAP1A/RAP1B/118847569 [RAP1B] and MAPK3/MAPK1.
PRKACA/PRKACB/118838058 [PKA] activates GRIA1/GRIA2 and PPP1R1A by phosphorylation.
PPP1R1A inhibits PPP1CB group (PPP1CB, PPP1CA, PPP1CC, 118847782 [PPP1C]).
PPP1CB group inhibits CAMK2G group.
CAMK2G group activates GRM1/GRM5.
CAMK2G group activates GRIA1/GRIA2 by phosphorylation.
CAMK2G group acts indirectly on MAPK3/MAPK1.
GRM1/GRM5 activates GNAQ.
GNAQ activates PLCB2 group (PLCB2, PLCB1, PLCB4, PLCB3).
PLCB2 group is linked to PRKCA/PRKCB/PRKCG via Diacylglycerol.
PLCB2 group is linked to ITPR1/ITPR2/ITPR3 via D-myo-Inositol 1,4,5-trisphosphate.
PRKCA/PRKCB/PRKCG acts indirectly on GRIN1 group.
PPP3CB group inhibits PPP1R1A.
HRAS group activates BRAF/RAF1/ARAF.
CAMK4 activates CREBBP/EP300 by phosphorylation.
CREBBP/EP300 binds ATF4.

Genes
CALM1 (118828114): (RefSeq) LOW QUALITY PROTEIN: calmodulin-1 [K02183]
CALML4 (118828843): (RefSeq) calmodulin-like protein 4 [K02183]
118831351: calmodulin-1-like [K02183]
118834006: calmodulin-1-like [K02183]
CALML6 (118835477): (RefSeq) calmodulin-like protein 6 [K02183]
CALM3 (118840117): (RefSeq) calmodulin-3 [K02183]
118840414: calmodulin-1-like [K02183]
CALM2 (118842940): (RefSeq) calmodulin-2 [K02183]
118843074: neo-calmodulin-like [K02183]
118850235: calmodulin-1-like [K02183]
118850478: calmodulin-A-like [K02183]
PRKCA (118849188): classical protein kinase C alpha type [K02677; EC 2.7.11.13]
118851647: GTPase HRas [K02833]
HRAS (118853447): GTPase HRas [K02833]
118838058: protein kinase A [K04345; EC 2.7.11.11]
PRKACA (118847966): protein kinase A [K04345; EC 2.7.11.11]
PRKACB (118848983): protein kinase A [K04345; EC 2.7.11.11]
PPP3CB (118830262): (RefSeq) serine/threonine-protein phosphatase 2B catalytic subunit beta isoform isoform X1 [K04348; EC 3.1.3.16]
PPP3CC (118841495): (RefSeq) serine/threonine-protein phosphatase 2B catalytic subunit gamma isoform isoform X1 [K04348; EC 3.1.3.16]
PPP3CA (118852891): (RefSeq) serine/threonine-protein phosphatase 2B catalytic subunit alpha isoform isoform X1 [K04348; EC 3.1.3.16]
RAP1A (118857384): Ras-related protein Rap-1A [K04353]
BRAF (118851882): B-Raf proto-oncogene serine/threonine-protein kinase [K04365; EC 2.7.11.1]
RAF1 (118831413): RAF proto-oncogene serine/threonine-protein kinase [K04366; EC 2.7.11.1]
MAP2K1 (118829086): mitogen-activated protein kinase kinase 1 [K04368; EC 2.7.12.2]
MAP2K2 (118849940): mitogen-activated protein kinase kinase 2 [K04369; EC 2.7.12.2]
MAPK3 (118830980): mitogen-activated protein kinase 1/3 [K04371; EC 2.7.11.24]
MAPK1 (118847476): mitogen-activated protein kinase 1/3 [K04371; EC 2.7.11.24]
RPS6KA6 (118832654): ribosomal protein S6 kinase alpha-1/2/3/6 [K04373; EC 2.7.11.1]
RPS6KA3 (118835423): ribosomal protein S6 kinase alpha-1/2/3/6 [K04373; EC 2.7.11.1]
RPS6KA1 (118839097): ribosomal protein S6 kinase alpha-1/2/3/6 [K04373; EC 2.7.11.1]
RPS6KA2 (118857026): ribosomal protein S6 kinase alpha-1/2/3/6 [K04373; EC 2.7.11.1]
ATF4 (118852245): cyclic AMP-dependent transcription factor ATF-4 [K04374]
CREBBP (118831926): E1A/CREB-binding protein [K04498; EC 2.3.1.48]
EP300 (118850020): E1A/CREB-binding protein [K04498; EC 2.3.1.48]
CAMK2G (118828014): calcium/calmodulin-dependent protein kinase (CaM kinase) II [K04515; EC 2.7.11.17]
CAMK2B (118841496): calcium/calmodulin-dependent protein kinase (CaM kinase) II [K04515; EC 2.7.11.17]
CAMK2A (118844613): calcium/calmodulin-dependent protein kinase (CaM kinase) II [K04515; EC 2.7.11.17]
CAMK2D (118854006): calcium/calmodulin-dependent protein kinase (CaM kinase) II [K04515; EC 2.7.11.17]
GRM1 (118858698): (RefSeq) metabotropic glutamate receptor 1 isoform X1 [K04603]
GRM5 (118836706): metabotropic glutamate receptor 5 [K04604]
GNAQ (118831200): guanine nucleotide-binding protein G(q) subunit alpha [K04634]
CACNA1C (118849734): voltage-dependent calcium channel L type alpha-1C [K04850]
ITPR1 (118830947): (RefSeq) inositol 1,4,5-trisphosphate receptor type 1 isoform X1 [K04958]
ITPR2 (118849843): inositol 1,4,5-triphosphate receptor type 2 [K04959]
ITPR3 (118856813): (RefSeq) inositol 1,4,5-trisphosphate receptor type 3 [K04960]
GRIA1 (118843672): glutamate receptor 1 [K05197]
GRIA2 (118853298): glutamate receptor 2 [K05198]
GRIN1 (118843589): glutamate receptor ionotropic, NMDA 1 [K05208]
GRIN2A (118832103): glutamate receptor ionotropic, NMDA 2A [K05209]
GRIN2B (118851147): glutamate receptor ionotropic, NMDA 2B [K05210]
GRIN2C (118848043): glutamate receptor ionotropic, NMDA 2C [K05211]
GRIN2D (118840373): glutamate receptor ionotropic, NMDA 2D [K05212]
PLCB2 (118828622): phosphatidylinositol phospholipase C, beta [K05858; EC 3.1.4.11]
PLCB1 (118841591): phosphatidylinositol phospholipase C, beta [K05858; EC 3.1.4.11]
PLCB4 (118843823): phosphatidylinositol phospholipase C, beta [K05858; EC 3.1.4.11]
PLCB3 (118853803): phosphatidylinositol phospholipase C, beta [K05858; EC 3.1.4.11]
CAMK4 (118834909): calcium/calmodulin-dependent protein kinase IV [K05869; EC 2.7.11.17]
PPP3R1 (118843646): (RefSeq) calcineurin subunit B type 1 [K06268]
PPP1CB (118841873): (RefSeq) serine/threonine-protein phosphatase PP1-beta catalytic subunit [K06269; EC 3.1.3.16]
118847782: LOW QUALITY PROTEIN: serine/threonine-protein phosphatase PP1-alpha catalytic subunit-like [K06269; EC 3.1.3.16]
PPP1CA (118853840): (RefSeq) serine/threonine-protein phosphatase PP1-alpha catalytic subunit [K06269; EC 3.1.3.16]
PPP1CC (118858749): (RefSeq) serine/threonine-protein phosphatase PP1-gamma catalytic subunit [K06269; EC 3.1.3.16]
118830561: GTPase HRas-like [K07827]
118833361: ras-like protein [K07827]
NRAS (118856865): GTPase NRas [K07828]
118847569: Ras-related protein Rap-1B [K07836]
RAP1B (118850626): Ras-related protein Rap-1B [K07836]
RAPGEF3 (118850582): Rap guanine nucleotide exchange factor 3 [K08014]
ADCY1 (118831094): adenylate cyclase type 1 [K08041; EC 4.6.1.1]
ADCY8 (118854947): adenylate cyclase type 8 [K08048; EC 4.6.1.1]
PPP1R1A (118850508): (RefSeq) protein phosphatase 1 regulatory subunit 1A isoform X1 [K08050]
ARAF (118832833): A-Raf proto-oncogene serine/threonine-protein kinase [K08845; EC 2.7.11.1]
PRKCB (118831716): classical protein kinase C beta type [K19662; EC 2.7.11.13]
PRKCG (118839200): classical protein kinase C gamma type [K19663; EC 2.7.11.13]

This pathway is Long-term potentiation - Trichosurus vulpecula (common brushtail).
KEGG pathway tvp04720
Class: Organismal Systems > Nervous system
